Pathway: Ribosome - Tolumonas auensis
KEGG pathway tau03010
Organism: Tolumonas auensis (Prokaryotes > Bacteria > other Gammaproteobacteria > Tolumonas)
Projected from a reference pathway through KEGG orthologs, so not all of it need apply to this organism.
Class: Genetic Information Processing > Translation

Genes
- Tola_2786: large subunit ribosomal protein L1 [K02863]
- Tola_2785: large subunit ribosomal protein L10 [K02864]
- Tola_2787: large subunit ribosomal protein L11 [K02867]
- Tola_2922: large subunit ribosomal protein L13 [K02871]
- Tola_0109: large subunit ribosomal protein L14 [K02874]
- Tola_0118: large subunit ribosomal protein L15 [K02876]
- Tola_0106: large subunit ribosomal protein L16 [K02878]
- Tola_0125: large subunit ribosomal protein L17 [K02879]
- Tola_0115: large subunit ribosomal protein L18 [K02881]
- Tola_2966: large subunit ribosomal protein L19 [K02884]
- Tola_0102: large subunit ribosomal protein L2 [K02886]
- Tola_1727: large subunit ribosomal protein L20 [K02887]
- Tola_2379: large subunit ribosomal protein L21 [K02888]
- Tola_0104: large subunit ribosomal protein L22 [K02890]
- Tola_0101: large subunit ribosomal protein L23 [K02892]
- Tola_0110: large subunit ribosomal protein L24 [K02895]
- Tola_1731: large subunit ribosomal protein L25 [K02897]
- Tola_2378: large subunit ribosomal protein L27 [K02899]
- Tola_0182: large subunit ribosomal protein L28 [K02902]
- Tola_0107: large subunit ribosomal protein L29 [K02904]
- Tola_0099: large subunit ribosomal protein L3 [K02906]
- Tola_0117: large subunit ribosomal protein L30 [K02907]
- Tola_0481: large subunit ribosomal protein L31 [K02909]
- Tola_2196: large subunit ribosomal protein L32 [K02911]
- Tola_0181: large subunit ribosomal protein L33 [K02913]
- Tola_3170: large subunit ribosomal protein L34 [K02914]
- Tola_1728: large subunit ribosomal protein L35 [K02916]
- Tola_0120: ribosomal protein L36 [K02919]
- Tola_0309: ribosomal protein L36 [K02919]
- Tola_0100: large subunit ribosomal protein L4 [K02926]
- Tola_0111: large subunit ribosomal protein L5 [K02931]
- Tola_0114: large subunit ribosomal protein L6 [K02933]
- Tola_2784: large subunit ribosomal protein L7/L12 [K02935]
- Tola_2497: large subunit ribosomal protein L9 [K02939]
- Tola_1557: small subunit ribosomal protein S1 [K02945]
- Tola_0098: small subunit ribosomal protein S10 [K02946]
- Tola_0122: small subunit ribosomal protein S11 [K02948]
- Tola_2777: small subunit ribosomal protein S12 [K02950]
- Tola_0121: small subunit ribosomal protein S13 [K02952]
- Tola_0112: small subunit ribosomal protein S14 [K02954]
- Tola_2243: small subunit ribosomal protein S15 [K02956]
- Tola_2969: small subunit ribosomal protein S16 [K02959]
- Tola_0108: small subunit ribosomal protein S17 [K02961]
- Tola_2498: small subunit ribosomal protein S18 [K02963]
- Tola_0103: small subunit ribosomal protein S19 [K02965]
- Tola_2111: small subunit ribosomal protein S2 [K02967]
- Tola_2957: small subunit ribosomal protein S20 [K02968]
- Tola_2669: small subunit ribosomal protein S21 [K02970]
- Tola_0105: small subunit ribosomal protein S3 [K02982]
- Tola_0123: small subunit ribosomal protein S4 [K02986]
- Tola_0116: small subunit ribosomal protein S5 [K02988]
- Tola_2499: small subunit ribosomal protein S6 [K02990]
- Tola_2776: small subunit ribosomal protein S7 [K02992]
- Tola_0113: small subunit ribosomal protein S8 [K02994]
- Tola_2921: small subunit ribosomal protein S9 [K02996]
